Organism: Homo sapiens

Predicted complexes listed under this subunit:
RBM34, [this subunit] [hu.MAP2]
[this subunit], ZC3H10 [hu.MAP3]
SURF6, RBM34, [this subunit] [hu.MAP2]
RBM34, [this subunit], DDX27 [hu.MAP2]
SRSF5, [this subunit], ZNF384 [hu.MAP3]
MECP2, [this subunit] [hu.MAP2, hu.MAP3]
[this subunit], ZC3H10, FAM111A [hu.MAP3]
SRSF5, [this subunit], ZNF384, GRWD1 [hu.MAP3]
[this subunit], ZCCHC7, ZC3H10, FAM111A [hu.MAP3]
RBM34, KRR1, PWP1, [this subunit], NOP16 [hu.MAP2]
RBM34, MECP2, [this subunit], SDAD1, RBMX2 [hu.MAP2]
PRDM15, [this subunit], ZCCHC7, ZC3H10, FAM111A [hu.MAP3]

Subunit: H2BC18